# Nutrient uptake > nitrogen assimilation > nitrate uptake system > nitrate-CPK-NLP signalling network > transcription factor (NLP6/7)

Organism: Pisum sativum
Source: MapMan bin assignment (PLAZA 5.0)

Genes assigned to this bin (1):
- Psat6g197400

Identifier: 25.1.2.4.2
Parent bin: Nutrient uptake > nitrogen assimilation > nitrate uptake system > nitrate-CPK-NLP signalling network
